LPS core biosynthesis in Propionivibrio dicarboxylicus

Class: Bacterial outer membrane biogenesis. Proteins placed by automatic annotation (unreviewed entries).

Member: lipid IVA 3-deoxy-D-manno-octulosonic acid transferase (EC 2.4.99.12). Genes: SAMN05660652_00224 (A0A1G7VMM4)
  lipid IVA (E. coli) + CMP-3-deoxy-beta-D-manno-octulosonate = alpha-Kdo-(2->6)-lipid IVA (E. coli) + CMP + H(+) [RHEA:28066]
